# Ascorbate and aldarate metabolism - Spiroplasma poulsonii
KEGG pathway spou00053
Organism: Spiroplasma poulsonii (Prokaryotes > Bacteria > Mycoplasmatota > Spiroplasma)
The steps and any description are KEGG's general ones. This genome's genes are matched to them by orthology.
Only part of this genome's gene assignments is listed here.
Class: Metabolism > Carbohydrate metabolism

[Reactions]
Ascorbate => L-Ascorbate 6-phosphate. Protein N(pi)-phospho-L-histidine + Ascorbate <=> Protein histidine + L-Ascorbate 6-phosphate (R07671, EC 2.7.1.194). Catalysed by ascorbate PTS system EIIB component: MNU24_01070.
